EMBL GEMs Acetobacter papayae JCM 25143: genome-scale metabolic model of Acetobacter papayae JCM 25143
Built automatically with CarveMe from the RefSeq genome (Machado et al. 2018, PMID 30192979).

The model has 1108 reactions, 895 metabolites and 347 genes. Metabolites by compartment: cytosol 623, periplasm 141, extracellular space 131.
The model file names no subsystems; reactions are grouped by the subsystem or pathway that their identifiers have in BiGG, VMH, KEGG or MetaCyc, so a group may be only a fragment of its pathway.

Subsystems (reactions, genes):
- Exchange and demand reactions: 133, 0
- Cell Envelope Biosynthesis: 88, 15
- Cofactor and Prosthetic Group Biosynthesis: 83, 47
- Glycerophospholipid metabolism: 81, 7
- Transport, Inner Membrane: 79, 26
- Transport, Outer Membrane Porin: 60, 4
- Nucleotide Salvage Pathway: 49, 26
- Alternate Carbon Metabolism: 43, 32
- Transport: 42, 12
- Inorganic Ion Transport and Metabolism: 29, 14
- Transport, extracellular: 27, 8
- Arginine and proline metabolism: 26, 21
- Membrane Lipid Metabolism: 25, 5
- Tyrosine, Tryptophan, and Phenylalanine Metabolism: 19, 13
- Oxidative Phosphorylation: 17, 10
- Murein Recycling: 16, 8
- Valine, leucine, and isoleucine metabolism: 15, 8
- Purine and Pyrimidine Biosynthesis: 14, 12
- Histidine metabolism: 14, 9
- Murein Biosynthesis: 12, 4
- Pyruvate metabolism: 10, 8
- Methionine Metabolism: 10, 7
- Nitrogen metabolism: 10, 5
- Folate Metabolism: 10, 8
- Glycolysis / Gluconeogenesis: 9, 10
- Glycine and Serine Metabolism: 9, 7
- Cysteine Metabolism: 8, 7
- Transport, Outer Membrane: 7, 1
- Phosphate and sulfur: 7, 1
- Pentose phosphate pathway: 7, 4
- Lysine metabolism: 6, 5
- Reactions with no subsystem: 6, 6
- Butanoate metabolism: 5, 4
- Alanine and Aspartate Metabolism: 5, 8
- Carbohydrates and related molecules: 5, 2
- Threonine and Lysine Metabolism: 5, 4
- Fatty acid activation: 5, 1
- PHAs Metabolism: 4, 1
- Aromatic Compounds Degradation, B Ketoadipate pathway: 4, 1
- Citric Acid Cycle: 4, 2
- Methylglyoxal Metabolism: 4, 4
- Glycine, serine and threonine metabolism: 4, 1
- Aromatic Compound degradation: 4, 1
- Energy Metabolism: 4, 4
- Fatty Acid Metabolism: 4, 0
- Anaplerotic Reactions: 4, 4
- Fatty Acid Degradation: 3, 2
- Folate biosynthesis: 3, 2
- Central Metabolism: 3, 3
- Glyoxylate Metabolism: 3, 3
- Vitamins and Cofactor Biosynthesis: 3, 1
- Pyrimidine metabolism: 3, 1
- NAD Metabolism: 3, 1
- Nucleotide Metabolism: 2, 2
- Glycerolipid metabolism: 2, 2
- Alternate Carbon and Nitrogen source, Amines and Polyamines Metabolism: 2, 1
- Purine metabolism: 2, 0
- Amino acids and related molecules: 2, 1
- Glutamate metabolism: 2, 2
- Glyoxylate and dicarboxylate metabolism: 2, 4
- Calvin cycle/Pentose phosphate pathway: 2, 1
- Biomass and maintenance functions: 2, 2
- Respiration: 2, 2
- Pentose and glucuronate interconversions: 2, 3
- Aminosugars metabolism: 1, 0
- Carbohydrate Metabolism: 1, 0
- Propanoate metabolism: 1, 1
- Nucleotides: 1, 1
- Coenzymes and prosthetic groups: 1, 1
- Purine metabolism (De novo): 1, 2
- IMP Biosynthesis: 1, 0
- Redox Metabolism: 1, 3
- Other Amino Acid Metabolism: 1, 1
- Transport, ABC system: 1, 0
- Tetrahydrobiopterin: 1, 1
- Pyrimidine catabolism: 1, 1
- Sulfur metabolism: 1, 1
- Membrane bioenergetics: 1, 0
- TCA cycle: 1, 0
- Galactose metabolism: 1, 0
- Glutathione metabolism: 1, 1
- Glycine, serine, alanine, and threonine metabolism: 1, 1
- Anaplerotic Pathway: 1, 0
- Inositol phosphate metabolism: 1, 0
- 1 2 Propanediol Catabolism: 1, 0
- Respiratory chain: 1, 1
- Other: 1, 0
- Nitrite metabolism: 1, 1
- Amino Acid Metabolism: 1, 0
- Homogentisate Pathway: 1, 0
- CoA Biosynthesis: 1, 0
- Nucleotides and nucleic acids: 1, 0
- Carbon fixation: 1, 0
- Oxidoreduction of electron transfer metabolites: 1, 1
- Sulfur Cysteine and methionine metabolism: 1, 0
- Cofactor and Prosthetic Group Metabolism: 1, 2
- Tryptophan metabolism: 1, 3

Biomass reaction Biomass reaction: 0.000215957 10-Formyltetrahydrofolate + 0.497466 L-Alanine + 0.000215957 S-Adenosyl-L-methionine + 0.286451 L-Arginine + 0.233442 L-Asparagine + 0.233442 L-Aspartate + 52.4155 ATP + 0.00504062 Calcium + 0.00504062 Chloride + 0.000557809 Coenzyme A + 9.68419e-05 Co2+ + 0.129292 CTP + 0.000686609 Cu2+ + 0.0886878 L-Cysteine + 0.0253397 DATP + 0.0261638 DCTP + 0.0261638 DGTP + 0.0253397 DTTP + 0.000215957 Flavin adenine dinucleotide oxidized + 0.00650293 Fe2+ + 0.00756142 Fe3+ + 0.254849 L-Glutamine + 0.254849 L-Glutamate + 0.59329 Glycine + 0.208303 GTP + 47.0666 H2O + 0.0917461 L-Histidine + 0.281354 L-Isoleucine + 0.189029 Potassium + 0.436303 L-Leucine + 0.332324 L-Lysine + 0.148832 L-Methionine + 0.00840103 Magnesium + 0.000215957 5,10-Methylenetetrahydrofolate + 0.000669178 Mn2+ + 9.68419e-05 Menaquinol 8 + 0.00177318 Nicotinamide adenine dinucleotide + 0.000432883 Nicotinamide adenine dinucleotide phosphate + 0.179414 L-Phenylalanine + 0.214074 L-Proline + 0.000215957 Pyridoxal 5'-phosphate + 0.000215957 Riboflavin + 0.208977 L-Serine + 0.004201 Sulfate + 0.000215957 5,6,7,8-Tetrahydrofolate + 0.000215957 Thiamine diphosphate + 0.245675 L-Threonine + 0.0550478 L-Tryptophan + 0.133541 L-Tyrosine + 0.0968419 Undecaprenyl-diphospho-N-acetylmuramoyl-(N-acetylglucosamine)-L-ala-D-glu-meso-2,6-diaminopimeloyl-D-ala-D-ala + 0.139553 UTP + 0.409798 L-Valine + 0.000330231 Zinc => 52.2462 ADP + 52.2462 H+ + 52.242 Phosphate + 0.749462 Diphosphate